CRISPR-Cas system in Thermodesulfatator indicus DSM 15286

Genome GCF_000217795.1 (Thermodesulfobacteriota); 17 of 46 orthologous groups present.

- Cas3, CRISPR-Cas type I system-associated endonuclease/helicase Cas3 (COG1203): THEIN_RS01155 (WP_013906861.1, 726 aa)
- Cmr4, CRISPR-Cas system type III CMR-effector complex subunit Cmr4, RAMP superfamily Cas7 group (COG1336): THEIN_RS01120 (WP_013906854.1, 370 aa), THEIN_RS06825 (WP_013907951.1, 295 aa)
- Csm3, CRISPR-Cas system type III CSM-effector complex subunit Csm3, RAMP superfamily Cas7 group (COG1337): THEIN_RS11435 (WP_013906850.1, 406 aa)
- Cas2, CRISPR/Cas system-associated endoribonuclease Cas2 (COG1343): THEIN_RS01175 (WP_013906865.1, 88 aa), THEIN_RS06860 (WP_013907958.1, 95 aa), THEIN_RS06875 (WP_013907961.1, 96 aa)
- Cas10, CRISPR/Cas system-associated protein Cas10, large subunit of type III CRISPR-Cas systems, contains HD superfamily nuclease domain (COG1353): THEIN_RS06845 (WP_013907955.1, 936 aa)
- Cmr1, CRISPR-Cas system type III CMR-effector complex subunit Cmr1, RAMP superfamily Cas7 group (COG1367): THEIN_RS01095 (WP_013906849.1, 356 aa), THEIN_RS06850 (WP_013907956.1, 365 aa)
- Cas4, CRISPR/Cas system-associated exonuclease Cas4, RecB family (COG1468): THEIN_RS01165 (WP_013906863.1, 165 aa), THEIN_RS03080 (WP_013907238.1, 183 aa)
- Cas1, CRISPR-Cas system-associated integrase Cas1 (COG1518): THEIN_RS01170 (WP_013906864.1, 330 aa), THEIN_RS06870 (WP_013907960.1, 338 aa)
- Cas6, CRISPR/Cas system endoribonuclease Cas6, RAMP superfamily (COG1583): THEIN_RS01090 (WP_013906848.1, 272 aa)
- Cmr6, CRISPR/Cas system CMR subunit Cmr6, Cas7 group, RAMP superfamily (COG1604): THEIN_RS11655 (WP_013907949.1, 307 aa)
- Cas5, CRISPR/Cas system-associated protein Cas5, RAMP superfamily (COG1688): THEIN_RS01150 (WP_013906860.1, 241 aa)
- Cmr3, CRISPR-Cas system type III CMR-effector complex subunit Cmr3, RAMP superfamily Cas5 group (COG1769): THEIN_RS06840 (WP_013907954.1, 346 aa)
- Cas7, CRISPR-Cas system type I effector complex subunit Cas7,  RAMP superfamily (COG1857): THEIN_RS01145 (WP_013906859.1, 316 aa)
- Cmr5, CRISPR-Cas system type III CMR-effector complex small subunit Cmr5 (COG3337): THEIN_RS11660 (WP_013907950.1, 141 aa)
- Cas6a, CRISPR/Cas system endoribonuclease Cas6, RAMP superfamily (COG5551): THEIN_RS06880 (WP_013907962.1, 314 aa)
- Cas8b2, CRISPR-Cas system type I-B effector complex large subunit Cas8b2 (COG5939): THEIN_RS01140 (WP_013906858.1, 483 aa)
- Csx10gr5, CRISPR-Cas system type II-D effector complex subunit Csx10, RAMP superfamily Cas5 group (COG5950): THEIN_RS11445 (WP_013906856.1, 317 aa)
Not found in this genome: Csm5 (COG1332), Csm2 (COG1421), Csx1 (COG1517), Csm4 (COG1567), Cas3 (COG2254), Csa3 (COG3415), Cas9 (COG3513), Cas7 (COG3649), Csm6 (COG4006), Cas4 (COG4343), Cas10d (COG5930), Cas12a (COG5931), Cas3f (COG5932), Cas5f (COG5933), Cas6e (COG5934), Cas6f (COG5935), Cas7f (COG5936), Cas8a4 (COG5937), Cas8b1 (COG5938), Cas8b3 (COG5940), Cas8c (COG5941), Cas8e (COG5942), Cas8f (COG5943), Cas8g1 (COG5944), Csb1gr7 (COG5945), Csb5gr5 (COG5946), Csc1gr5 (COG5947), Csc2gr7 (COG5948), Cse2gr11 (COG5949)
